Glycerophospholipid metabolism - Staphylococcus schleiferi 2317-03
KEGG pathway sscz00564
Organism: Staphylococcus schleiferi 2317-03 (Prokaryotes > Bacteria > Bacilli > Staphylococcus)
Derived from the reference map by orthology, which does not show that the pathway is active here.
Class: Metabolism > Lipid metabolism

## Reactions
  Phosphatidate => CDP-diacylglycerol. CTP + Phosphatidate <=> Diphosphate + CDP-diacylglycerol (R01799, EC 2.7.7.41). Catalysed by phosphatidate cytidylyltransferase: RN70_08000.
  1,2-Diacyl-sn-glycerol => Phosphatidate. ATP + 1,2-Diacyl-sn-glycerol <=> ADP + Phosphatidate (R02240, EC 2.7.1.107). Catalysed by diacylglycerol kinase (ATP): RN70_04440.
  Phosphatidylcholine => Choline phosphate + 1,2-Diacyl-sn-glycerol. Phosphatidylcholine + H2O <=> 1,2-Diacyl-sn-glycerol + Choline phosphate (R01312, EC 3.1.4.3). Catalysed by phospholipase C: RN70_12120.
  sn-Glycero-3-phosphocholine => sn-Glycerol 3-phosphate + Choline. sn-Glycero-3-phosphocholine + H2O <=> Choline + sn-Glycerol 3-phosphate (R01030, EC 3.1.4.46). Catalysed by glycerophosphoryl diester phosphodiesterase: RN70_00220, RN70_05405, RN70_07615, RN70_08605, RN70_09440.
  sn-Glycerol 3-phosphate <=> Glycerone phosphate. sn-Glycerol 3-phosphate + NAD+ <=> Glycerone phosphate + NADH + H+ (R00842, EC 1.1.1.94). Catalysed by glycerol-3-phosphate dehydrogenase (NAD(P)+): RN70_06545.
  1-Acyl-sn-glycerol 3-phosphate => Phosphatidate. Phosphatidate + CoA <=> 1-Acyl-sn-glycerol 3-phosphate + Acyl-CoA (R02241, EC 2.3.1.51). Catalysed by 1-acyl-sn-glycerol-3-phosphate acyltransferase: RN70_05380.
  sn-Glycerol 1-phosphate => Heptaprenylglyceryl phosphate. sn-Glycerol 1-phosphate + all-trans-Heptaprenyl diphosphate <=> Heptaprenylglyceryl phosphate + Diphosphate (R12699, EC 2.5.1.-). Catalysed by heptaprenylglyceryl phosphate synthase: RN70_04395.
  Heptaprenylglycerol => Diacetylheptaprenylglycerol. Heptaprenylglycerol + 2 Acetyl-CoA <=> Diacetylheptaprenylglycerol + 2 CoA (R12701, EC 2.3.1.-). Catalysed by heptaprenylglycerol acetyltransferase: RN70_10210.
  sn-Glycerol 3-phosphate <=> Glycerone phosphate. sn-Glycerol 3-phosphate + NADP+ <=> Glycerone phosphate + NADPH + H+ (R00844, EC 1.1.1.94). Catalysed by glycerol-3-phosphate dehydrogenase (NAD(P)+): RN70_06545.
  sn-Glycerol 3-phosphate <=> Glycerone phosphate. sn-Glycerol 3-phosphate + FAD <=> Glycerone phosphate + FADH2 (R00848, EC 1.1.5.3). Catalysed by glycerol-3-phosphate dehydrogenase: RN70_07720.
  sn-Glycerol 3-phosphate => CDP-glycerol. CTP + sn-Glycerol 3-phosphate <=> Diphosphate + CDP-glycerol (R00856, EC 2.7.7.39). Catalysed by glycerol-3-phosphate cytidylyltransferase: RN70_10830.
  sn-Glycerol 3-phosphate => 1-Acyl-sn-glycerol 3-phosphate. Acyl phosphate + sn-Glycerol 3-phosphate <=> 1-Acyl-sn-glycerol 3-phosphate + Orthophosphate (R12241, EC 2.3.1.275). Catalysed by acyl phosphate:glycerol-3-phosphate acyltransferase: RN70_07330.
  Phosphatidylethanolamine => Ethanolamine phosphate + 1,2-Diacyl-sn-glycerol. Phosphatidylethanolamine + H2O <=> 1,2-Diacyl-sn-glycerol + Ethanolamine phosphate (R02052, EC 3.1.4.3). Catalysed by phospholipase C: RN70_12120.
  sn-Glycero-3-phosphoethanolamine => Ethanolamine + sn-Glycerol 3-phosphate. sn-Glycero-3-phosphoethanolamine + H2O <=> Ethanolamine + sn-Glycerol 3-phosphate (R01470, EC 3.1.4.46). Catalysed by glycerophosphoryl diester phosphodiesterase: RN70_00220, RN70_05405, RN70_07615, RN70_08605, RN70_09440.
  CDP-diacylglycerol => Phosphatidylglycerophosphate. CDP-diacylglycerol + sn-Glycerol 3-phosphate <=> CMP + Phosphatidylglycerophosphate (R01801, EC 2.7.8.5). Catalysed by CDP-diacylglycerol---glycerol-3-phosphate 3-phosphatidyltransferase: RN70_07820.
  Phosphatidylglycerol => 1,2-Diacyl-sn-glycerol + 1,2-Diacyl-sn-glycerol. Phosphatidylglycerol + H2O <=> 1,2-Diacyl-sn-glycerol + sn-Glycerol 3-phosphate (R02027, EC 3.1.4.3). Catalysed by phospholipase C: RN70_12120.
  Phosphatidylglycerol => Cardiolipin. 2 Phosphatidylglycerol <=> Cardiolipin + Glycerol (R07390, EC 2.7.8.-). Catalysed by cardiolipin synthase A/B: RN70_01800, RN70_03945.

## Other genes on the map
  RN70_05205: lysophospholipase [K01048; EC 3.1.1.5]
